Glycine biosynthesis in Aphanothece hegewaldii CCALA 016

Class: Amino-acid biosynthesis. Proteins placed by automatic annotation (unreviewed entries).

Sub-pathway: glycine from L-serine
Step 1 of 1: glycine hydroxymethyltransferase (EC 2.1.2.1). Genes: glyA (C7H19_11525, A0A2T1LXF0)
  (6R)-5,10-methylene-5,6,7,8-tetrahydrofolate + glycine + H2O = (6S)-5,6,7,8-tetrahydrofolate + L-serine [RHEA:15481]
